Ethanolamine degradation in Anaerocolumna aminovalerica

Class: Amine and polyamine degradation. Proteins placed by automatic annotation (unreviewed entries).

Member: ethanolamine ammonia-lyase (EC 4.3.1.7). Genes: eutB (SAMN04489757_14325, A0A1I5IDZ3), eutC (SAMN04489757_14324, A0A1I5IF35)
  ethanolamine = acetaldehyde + NH4(+) [RHEA:15313]
